Ascorbate and aldarate metabolism in Shinella sp. HZN7
Subsystem of KBase model GCF_001652565.1, a genome-scale metabolic model of Shinella sp. HZN7. It holds 5 reactions and 4 genes.
The model file names no subsystems; reactions are grouped by the subsystem or pathway that their identifiers have in BiGG, VMH, KEGG or MetaCyc, so a group may be only a fragment of its pathway.

reaction | equation | compartment | EC | gene rule | PMID
rxn01828_c0: L-Arabinonate hydro-lyase | L-Arabinonate => H2O + 2-Dehydro-3-deoxy-L-pentonate | cytosol | 4.2.1.25 | shn_RS13470 and shn_RS14795 | -
rxn07845_c0: D-glucarate hydro-lyase | D-Glucarate => H2O + 2-Dehydro-3-deoxy-D-glucarate | cytosol | 4.2.1.40 | shn_RS24480 | -
rxn02346_c0: rxn02346 | Pyruvate + Tartronate semialdehyde <=> 2-Dehydro-3-deoxy-D-glucarate | cytosol | 4.1.2.20 | shn_RS04600 | -
rxn01989_c0: D-Glucarate hydro-lyase | D-Glucarate => H2O + 5-Dehydro-4-deoxy-D-glucarate | cytosol | 4.2.1.40 | shn_RS24480 | -
rxn01990_c0: 5-Dehydro-4-deoxy-D-glucarate tartronate-semialdehyde-lyase | 5-Dehydro-4-deoxy-D-glucarate <=> Pyruvate + Tartronate semialdehyde | cytosol | 4.1.2.20 | shn_RS04600 | -

Genes: shn_RS13470, shn_RS14795, shn_RS24480, shn_RS04600